Protein hydroxylation

Organism: Dictyostelium discoideum
Source: Reactome R-DDI-9629569; GO: protein hydroxylation (GO:0018126)

Inferred computationally, by protein orthology, from the curated human pathway; names of forms and residue numbers follow that pathway's proteins.

PMID: 27663420, 29709390, 26152730, 27095734

Parent pathway: Gamma carboxylation, hypusinylation, hydroxylation, and arylsulfatase activation

Steps (the source gives no order):

(1) KDM8:Fe2+ hydroxylates an arginine residue of RPS6
O2 + RPS6 + 2OG => 3OHR147-RPS6 + CO2 + SUCCA
Location: cytosol
Enzyme or catalyst: KDM8:Fe2+, peptidyl-arginine 3-dioxygenase activity (active unit: Homologues of KDM8) (EC 1.14.11.73)
Where:
  2OG = 2-oxoglutarate(2-)
  3OHR147-RPS6: with (3R)-3-hydroxy-L-arginine at 147
  SUCCA = succinate(2-)
  KDM8:Fe2+ = complex of Fe2+, Homologues of KDM8
  Homologues of KDM8 = any of jcdF, jcdA, jcdC, jcdD, jcdB
PMID: 24100311, 29563586, 22851697

(2) JMJD7 dimer hydroxlates a lysine residue of DRG2
O2 + DRG2:RWDD1 + 2OG => CO2 + SUCCA + 3OHK21-DRG2:RWDD1
Location: cytosol
Enzyme or catalyst: JMJD7 dimer, peptidyl-lysine 3-dioxygenase activity (active unit: jcdE) (EC 1.14.11.63)
Where:
  DRG2:RWDD1 = complex of RWDD1 (DDB_G0272580), DRG2
  3OHK21-DRG2:RWDD1 = complex of RWDD1 (DDB_G0272580), 3OHK21-DRG2 (drg2)
  3OHK21-DRG2 (drg2): with monohydroxylated lysine at 21
  JMJD7 dimer = complex of 2 JMJD7:Fe2+
  JMJD7:Fe2+ = complex of Fe2+, jcdE
PMID: 15676025, 29915238, 19819225

(3) RIOX1:Fe2+ hydroxylates a histidine residue of RPL8
RPL8 + O2 + 2OG => CO2 + 3OHH216-RPL8 + SUCCA
Location: nucleoplasm
Enzyme or catalyst: RIOX1:Fe2+, peptidyl-histidine dioxygenase activity (active unit: RIOX1 (jcdg)) (EC 1.14.11.79)
Where:
  3OHH216-RPL8: with modified L-histidine residue at 216
  RIOX1:Fe2+ = complex of RIOX1 (jcdg), Fe2+
PMID: 29914368, 23103944

(4) RIOX2Fe2+ hydroxylates a histidine residue of RPL27A
O2 + RPL27A(1-148) + 2OG => 3OHH39-RPL27A + CO2 + SUCCA
Location: nucleoplasm
Enzyme or catalyst: RIOX2:Fe2+, peptidyl-histidine dioxygenase activity (active unit: RIOX2 (jcdg)) (EC 1.14.11.79)
Where:
  3OHH39-RPL27A: with modified L-histidine residue at 39
  RIOX2:Fe2+ = complex of Fe2+, RIOX2 (jcdg)
PMID: 29914368, 23103944

(5) JMJD7 dimer hydroxlates a lysine residue of DRG1
DRG1:ZC3H15 + O2 + 2OG => 3OHK22-DRG1:ZC3H15 + CO2 + SUCCA
Location: cytosol
Enzyme or catalyst: JMJD7 dimer, peptidyl-lysine 3-dioxygenase activity (active unit: jcdE) (EC 1.14.11.63)
Where:
  DRG1:ZC3H15 = complex of DRG1, ZC3H15 (DDB_G0292410)
  3OHK22-DRG1:ZC3H15 = complex of 3OHK22-DRG1 (drg1), ZC3H15 (DDB_G0292410)
  3OHK22-DRG1 (drg1): with monohydroxylated lysine at 22
PMID: 15676025, 29915238, 19819225

Members (14): DDB_G0272580, DDB_G0292410, drg1, drg2, jcdA, jcdB, jcdC, jcdD, jcdE, jcdF, jcdg, rpl27a, rpl8, rps6